Pathway: Carbon fixation pathways in prokaryotes - Myxococcus stipitatus
KEGG pathway msd00720
Organism: Myxococcus stipitatus (Prokaryotes > Bacteria > Myxococcota > Myxococcus)
Genes are placed on KEGG's reference pathway by orthology. The organism may not use every step.
Only part of this genome's gene assignments is listed here.
Class: Metabolism > Energy metabolism

Carbon fixation is an important pathway for autotrophs living in various environments. Plants and cyanobacteria fix CO2 as organic compounds using solar energy mainly by the reductive pentose phosphate cycle (also called Calvin cycle, Calvin-Benson cycle, or Calvin-Benson-Bassham cycle). There are, at least, five additional carbon fixation pathways known to exist in autotrophic bacteria and archaea, which differ in reducing compounds, energy source, and oxygen sensitivity of enzymes. (i) The reductive citric acid cycle (Arnon-Buchanan cycle) is found in microaerophiles and anaerobes, such as green sulfur bacteria. In one complete turn of this cycle, four molecules of CO2 are fixed by the enzymes that are sensitive to oxygen, resulting in the production of one molecule of oxaloacetate, which is itself an intermediate of the cycle. (ii) The reductive acetyl-CoA pathway (Wood-Ljungdahl pathway) is found in strictly anaerobic bacteria and archaea (Proteobacteria, Planctomycetes, Spirochaetes, and Euryarchaeota), some of which are methane-forming. A bifunctional enzyme, carbon monoxide dehydrogenase/acetyl-CoA synthase, catalyzes the reactions from CO2 to CO and from CO2 to a methyl group, and then to generate acetyl-CoA. (iii) The 3-hydroxypropionate bicycle is found in some green non-sulphur bacteria of the family Chloroflexaceae. In one complete turn of this bicycle, three molecules of bicarbonate are converted into one molecule of pyruvate. In addition, this bicycle provides the secondary benefit of useful intermediates for biosynthesis: acetyl-CoA, glyoxylate, and succinyl-CoA. (iv) The hydroxypropionate-hydroxybutyrate cycle is found in aerobic Crenarchaeota, Acidianus, Metallosphaera, and Sulfolobales. Some of the intermediates and the carboxylation reactions are the same as in the 3-hydroxypropionate bicycle. One complete turn of this cycle generates two molecules of acetyl-CoA, one of which is reutilized in the the cycle and the other is removed for cell material biosynthesis. (v) The dicarboxylate-hydroxybutyrate cycle was named after its intermediates: succinate (a kind of dicarboxylate) and hydroxybutyrate. This cycle has been found only in Ignicoccus hospitals, a strictly anaerobic hyperthermophilic archaea. Recent genome study suggests that this cycle may exist in Desulfurococcales (to which Ignicoccus belongs) and Thermoproteales (a taxon close to the origin of archaea). The first half of the cycle, from acetyl-CoA to succinate-CoA, corresponds to the reductive citric acid cycle and the latter half of the cycle, from succinate-CoA to two molecules of acetyl-CoA, corresponds to the hydroxypropionate-hydroxybutyrate cycle.

Reductive citrate cycle (Arnon-Buchanan cycle) (module M00173, partly present):
1. Acetyl-CoA => Pyruvate. Reaction R01196 or R10866.
2. Pyruvate => Phosphoenolpyruvate. ATP + Pyruvate + H2O <=> AMP + Phosphoenolpyruvate + Orthophosphate (R00199, EC 2.7.9.2). Catalysed by pyruvate, water dikinase: MYSTI_04789.
3. Phosphoenolpyruvate => Oxaloacetate. Orthophosphate + Oxaloacetate <=> H2O + Phosphoenolpyruvate + CO2 (R00345, EC 4.1.1.31). Catalysed by phosphoenolpyruvate carboxylase: MYSTI_05026.
* Alternative to steps 2-3: Pyruvate => Oxaloacetate. ATP + Pyruvate + HCO3- <=> ADP + Orthophosphate + Oxaloacetate (R00344, EC 6.4.1.1). Catalysed by pyruvate carboxylase: MYSTI_04047.
4. Oxaloacetate => (S)-Malate. (S)-Malate + NAD+ <=> Oxaloacetate + NADH + H+ (R00342, EC 1.1.1.37). Catalysed by malate dehydrogenase: MYSTI_04435.
5. (S)-Malate <=> Fumarate. (S)-Malate <=> Fumarate + H2O (R01082, EC 4.2.1.2). Catalysed by fumarate hydratase, class I: MYSTI_03662; fumarate hydratase, class II: MYSTI_07035.
6. Fumarate <=> Succinate. Quinone + Succinate <=> Hydroquinone + Fumarate (R02164, EC 1.3.5.1). Catalysed by succinate dehydrogenase flavoprotein subunit: MYSTI_04434; succinate dehydrogenase iron-sulfur subunit: MYSTI_04433; succinate dehydrogenase cytochrome b subunit: MYSTI_01114.
7. Succinate => Succinyl-CoA. ATP + Succinate + CoA <=> ADP + Orthophosphate + Succinyl-CoA (R00405, EC 6.2.1.5). Catalysed by succinyl-CoA synthetase alpha subunit: MYSTI_04431; succinyl-CoA synthetase beta subunit: MYSTI_04432.
8. Succinyl-CoA => 2-Oxoglutarate. Reaction R01197.
9. 2-Oxoglutarate => Isocitrate. Isocitrate + NADP+ <=> 2-Oxoglutarate + CO2 + NADPH + H+ (R00267, EC 1.1.1.42). Catalysed by isocitrate dehydrogenase: MYSTI_04436.
10. Isocitrate => cis-Aconitate. Isocitrate <=> cis-Aconitate + H2O (R01900, EC 4.2.1.3). Catalysed by aconitate hydratase: MYSTI_01383.
11. cis-Aconitate => Citrate. Citrate <=> cis-Aconitate + H2O (R01325, EC 4.2.1.3). Catalysed by aconitate hydratase: MYSTI_01383.
12. Citrate => (3S)-Citryl-CoA. Reaction R01322.
13. (3S)-Citryl-CoA => Oxaloacetate + Acetyl-CoA. Reaction R00354.

Further reactions:
* Acetyl-CoA => Malonyl-CoA. ATP + Acetyl-CoA + HCO3- <=> ADP + Orthophosphate + Malonyl-CoA (R00742, EC 6.4.1.2). Catalysed by acetyl-CoA carboxylase, biotin carboxylase subunit: MYSTI_01159, MYSTI_06185, MYSTI_06353; acetyl-CoA carboxylase carboxyl transferase subunit alpha: MYSTI_03887; acetyl-CoA carboxylase carboxyl transferase subunit beta: MYSTI_03110; acetyl-CoA carboxylase biotin carboxyl carrier protein: MYSTI_06184, MYSTI_06354.
* (R)-Methylmalonyl-CoA <=> Succinyl-CoA (R00833, EC 5.4.99.2). Catalysed by methylmalonyl-CoA mutase: MYSTI_03850, MYSTI_03851.
* Acetoacetyl-CoA => Acetyl-CoA. 2 Acetyl-CoA <=> CoA + Acetoacetyl-CoA (R00238, EC 2.3.1.9). Catalysed by acetyl-CoA C-acetyltransferase: MYSTI_04126, MYSTI_04819, MYSTI_04977, MYSTI_06123.
* Acetate => Acetyl-CoA. ATP + Acetate + CoA <=> AMP + Diphosphate + Acetyl-CoA (R00235, EC 6.2.1.1). Catalysed by acetyl-CoA synthetase: MYSTI_00991, MYSTI_02961, MYSTI_06468.
